superpathway of hexuronide and hexuronate degradation

Organism: Escherichia coli Nissle 1917
Source: ECOL316435-WGSCyc 22.0 (computationally predicted pathway/genome database)

Reactions in order:
[β-D-glucuronide and D-glucuronate degradation]
1. a β-D-glucuronoside + H2O => D-glucuronate + an alcohol (EC 3.2.1.31; BETA-GLUCURONID-RXN)
   enzyme: Beta-glucuronidase, encoded by GNBM-647
2. D-glucopyranuronate <=> aldehydo-D-glucuronate (RXN-14693; spontaneous)
3. D-glucuronate => D-fructuronate (EC 5.3.1.12; GLUCUROISOM-RXN)
   enzyme: Uronate isomerase, encoded by GNBM-1304
[D-fructuronate degradation]
4. D-fructuronate + H+ + NADH => NAD+ + D-mannonate (EC 1.1.1.57; MANNONOXIDOREDUCT-RXN)
   enzyme: D-mannonate oxidoreductase, encoded by GNBM-1211, GNBM-3235, GNBM-147, GNBM-607
5. D-mannonate => H2O + 2-dehydro-3-deoxy-D-gluconate (EC 4.2.1.8; MANNONDEHYDRAT-RXN)
   enzyme: Mannonate dehydratase, encoded by GNBM-3236
6. 2-dehydro-3-deoxy-D-gluconate + ATP => H+ + 2-dehydro-3-deoxy-D-gluconate-6-phosphate + ADP (EC 2.7.1.45; DEOXYGLUCONOKIN-RXN)
   enzyme: 2-dehydro-3-deoxygluconate kinase, encoded by GNBM-2114
7. 2-dehydro-3-deoxy-D-gluconate-6-phosphate => D-glyceraldehyde 3-phosphate + pyruvate (EC 4.1.2.14; KDPGALDOL-RXN)
   enzyme: 4-hydroxy-2-oxoglutarate aldolase, encoded by GNBM-889
[D-galacturonate degradation I]
8. D-galacturonate => D-tagaturonate (EC 5.3.1.12; GALACTUROISOM-RXN)
   enzyme: Uronate isomerase, encoded by GNBM-1304
9. H+ + NADH + D-tagaturonate => NAD+ + D-altronate (EC 1.1.1.58; ALTRO-OXIDOREDUCT-RXN)
   enzyme: Altronate oxidoreductase, encoded by GNBM-581
10. D-altronate => H2O + 2-dehydro-3-deoxy-D-gluconate (EC 4.2.1.7; ALTRODEHYDRAT-RXN)
   enzyme: Altronate hydrolase, encoded by GNBM-1303

Genes (11): GNBM-647, GNBM-1304, GNBM-1211, GNBM-3235, GNBM-147, GNBM-607, GNBM-3236, GNBM-2114, GNBM-889, GNBM-581, GNBM-1303

Identifier: GALACT-GLUCUROCAT-PWY
Synonyms: galacturonate and glucuronate catabolism; superpathway of galacturonate and glucuronate degradation
Sub-pathways: D-galacturonate degradation I; superpathway of β-D-glucuronide and D-glucuronate degradation
Evidence: computational
